Pathway: Folate biosynthesis - Hymenobacter aerilatus
KEGG pathway haei00790
Organism: Hymenobacter aerilatus (Prokaryotes > Bacteria > Bacteroidota > Hymenobacter)
The steps and any description are KEGG's general ones. This genome's genes are matched to them by orthology.
Class: Metabolism > Metabolism of cofactors and vitamins

Tetrahydrofolate biosynthesis, GTP => THF (module M00126, complete in this genome)
(1) GTP => Formamidopyrimidine nucleoside triphosphate. GTP + H2O <=> Formamidopyrimidine nucleoside triphosphate (R00428, EC 3.5.4.16). Catalysed by GTP cyclohydrolase IA: folE (MUN82_00585).
(2) Formamidopyrimidine nucleoside triphosphate => 2,5-Diaminopyrimidine nucleoside triphosphate. Formamidopyrimidine nucleoside triphosphate + H2O <=> 2,5-Diaminopyrimidine nucleoside triphosphate + Formate (R05046, EC 3.5.4.16). Catalysed by GTP cyclohydrolase IA: folE.
(3) 2,5-Diaminopyrimidine nucleoside triphosphate <=> 2,5-Diamino-6-(5'-triphosphoryl-3',4'-trihydroxy-2'-oxopentyl)-amino-4-oxopyrimidine (R05048, EC 3.5.4.16). Catalysed by GTP cyclohydrolase IA: folE.
(4) 2,5-Diamino-6-(5'-triphosphoryl-3',4'-trihydroxy-2'-oxopentyl)-amino-4-oxopyrimidine => 7,8-Dihydroneopterin 3'-triphosphate. 7,8-Dihydroneopterin 3'-triphosphate + H2O <=> 2,5-Diamino-6-(5'-triphosphoryl-3',4'-trihydroxy-2'-oxopentyl)-amino-4-oxopyrimidine (R04639, EC 3.5.4.16). Catalysed by GTP cyclohydrolase IA: folE.
(5) 7,8-Dihydroneopterin 3'-triphosphate => Dihydroneopterin phosphate. Reaction R04638. No gene is listed for this step.
(6) Dihydroneopterin phosphate => 7,8-Dihydroneopterin. Reaction R04621. No gene is listed for this step.
* Alternative to steps 5-6: 7,8-Dihydroneopterin 3'-triphosphate => 7,8-Dihydroneopterin. 7,8-Dihydroneopterin 3'-triphosphate + 3 H2O <=> 7,8-Dihydroneopterin + 3 Orthophosphate (R04620, EC 3.1.3.1). Catalysed by alkaline phosphatase: MUN82_11915.
(7) 7,8-Dihydroneopterin => 6-(Hydroxymethyl)-7,8-dihydropterin. 7,8-Dihydroneopterin <=> Glycolaldehyde + 6-(Hydroxymethyl)-7,8-dihydropterin (R03504, EC 4.1.2.25). Catalysed by 7,8-dihydroneopterin aldolase/epimerase/oxygenase: folB (MUN82_00700).
(8) 6-(Hydroxymethyl)-7,8-dihydropterin => 6-Hydroxymethyl-7,8-dihydropterin diphosphate. ATP + 6-(Hydroxymethyl)-7,8-dihydropterin <=> AMP + 6-Hydroxymethyl-7,8-dihydropterin diphosphate (R03503, EC 2.7.6.3). Catalysed by 2-amino-4-hydroxy-6-hydroxymethyldihydropteridine diphosphokinase: folK (MUN82_12585).
(9) From the product of step 7: 6-(Hydroxymethyl)-7,8-dihydropterin => Dihydropteroate. 6-(Hydroxymethyl)-7,8-dihydropterin + 4-Aminobenzoate <=> Dihydropteroate + H2O (R03066, EC 2.5.1.15). Catalysed by dihydropteroate synthase: folP (MUN82_18845).
(10) From the product of step 8: 6-Hydroxymethyl-7,8-dihydropterin diphosphate => Dihydropteroate. 6-Hydroxymethyl-7,8-dihydropterin diphosphate + 4-Aminobenzoate <=> Diphosphate + Dihydropteroate (R03067, EC 2.5.1.15). Catalysed by dihydropteroate synthase: folP.
(11) Dihydropteroate => Dihydrofolate. ATP + Dihydropteroate + L-Glutamate <=> ADP + Orthophosphate + Dihydrofolate (R02237, EC 6.3.2.12, 6.3.2.17). Catalysed by dihydrofolate synthase / folylpolyglutamate synthase: MUN82_07410.
(12) Dihydrofolate <=> Tetrahydrofolate. Tetrahydrofolate + NAD+ <=> Dihydrofolate + NADH + H+ (R00936, EC 1.5.1.3). Catalysed by dihydrofolate reductase: MUN82_04140. Alternatively: Tetrahydrofolate + NADP+ <=> Dihydrofolate + NADPH + H+ (R00939, EC 1.5.1.3). Catalysed by dihydrofolate reductase: MUN82_04140.

PreQ1 biosynthesis, GTP => 7-Aminomethyl-7-deazaguanine (module M00988, partly present)
(1) GTP => Formamidopyrimidine nucleoside triphosphate. Reaction R00428 (folE), as in step 1 of module M00126.
(2) Formamidopyrimidine nucleoside triphosphate => 2,5-Diaminopyrimidine nucleoside triphosphate. Reaction R05046 (folE), as in step 2 of module M00126.
(3) 2,5-Diaminopyrimidine nucleoside triphosphate => 2,5-Diamino-6-(5'-triphosphoryl-3',4'-trihydroxy-2'-oxopentyl)-amino-4-oxopyrimidine. Reaction R05048 (folE), as in step 3 of module M00126.
(4) 2,5-Diamino-6-(5'-triphosphoryl-3',4'-trihydroxy-2'-oxopentyl)-amino-4-oxopyrimidine => 7,8-Dihydroneopterin 3'-triphosphate. Reaction R04639 (folE), as in step 4 of module M00126.
(5) 7,8-Dihydroneopterin 3'-triphosphate => 6-Carboxy-5,6,7,8-tetrahydropterin. 7,8-Dihydroneopterin 3'-triphosphate + H2O <=> 6-Carboxy-5,6,7,8-tetrahydropterin + Acetaldehyde + Triphosphate (R09959, EC 4.1.2.50). Catalysed by 6-pyruvoyltetrahydropterin/6-carboxytetrahydropterin synthase: MUN82_00590, MUN82_02730.
(6) 6-Carboxy-5,6,7,8-tetrahydropterin => 7-Carboxy-7-carbaguanine. 6-Carboxy-5,6,7,8-tetrahydropterin <=> 7-Carboxy-7-carbaguanine + Ammonia (R10002, EC 4.3.99.3). Catalysed by 7-carboxy-7-deazaguanine synthase: MUN82_08050.
(7) 7-Carboxy-7-carbaguanine => 7-Cyano-7-carbaguanine. Reaction R09978. No gene is listed for this step.
(8) 7-Cyano-7-carbaguanine => 7-Aminomethyl-7-carbaguanine. Reaction R07605. No gene is listed for this step.

Molybdenum cofactor biosynthesis, GTP => molybdenum cofactor (module M00880, partly present)
(1) GTP => (8S)-3',8-Cyclo-7,8-dihydroguanosine 5'-triphosphate. GTP + S-Adenosyl-L-methionine + Reduced acceptor <=> (8S)-3',8-Cyclo-7,8-dihydroguanosine 5'-triphosphate + 5'-Deoxyadenosine + L-Methionine + Acceptor (R09394, EC 4.1.99.22). Catalysed by GTP 3',8-cyclase: moaA (MUN82_16805).
(2) (8S)-3',8-Cyclo-7,8-dihydroguanosine 5'-triphosphate => Precursor Z. (8S)-3',8-Cyclo-7,8-dihydroguanosine 5'-triphosphate + H2O <=> Precursor Z + Diphosphate (R11372, EC 4.6.1.17). Catalysed by cyclic pyranopterin monophosphate synthase: MUN82_16825, moaC (MUN82_16830).
(3) Precursor Z => Molybdopterin. Precursor Z + 2 Thiocarboxy-[sulfur-carrier protein] <=> Molybdopterin + 2 Sulfur-carrier protein (R09395, EC 2.8.1.12). Catalysed by molybdopterin synthase catalytic subunit: MUN82_16815.
(4) Molybdopterin => Adenylated molybdopterin. Reaction R09726. No gene is listed for this step.
(5) Adenylated molybdopterin => Molybdoenzyme molybdenum cofactor. Adenylated molybdopterin + Molybdate <=> Molybdoenzyme molybdenum cofactor + AMP + H2O (R09735, EC 2.10.1.1). Catalysed by molybdopterin molybdotransferase: MUN82_16835.

Further reactions
* GTP => 2,5-Diamino-6-(5-phospho-D-ribosylamino)pyrimidin-4(3H)-one. GTP + 4 H2O <=> Formate + 2,5-Diamino-6-(5-phospho-D-ribosylamino)pyrimidin-4(3H)-one + 2 Orthophosphate (R00425, EC 3.5.4.25). Catalysed by 3,4-dihydroxy 2-butanone 4-phosphate synthase / GTP cyclohydrolase II: MUN82_05300.
* 7,8-Dihydroneopterin 3'-triphosphate => 6-Pyruvoyltetrahydropterin. 7,8-Dihydroneopterin 3'-triphosphate <=> 6-Pyruvoyltetrahydropterin + Triphosphate (R04286, EC 4.2.3.12). Catalysed by 6-pyruvoyltetrahydropterin/6-carboxytetrahydropterin synthase: MUN82_00590, MUN82_02730.
* 7,8-Dihydroneopterin => 7,8-Dihydroxanthopterin. 7,8-Dihydroneopterin + Oxygen <=> 7,8-Dihydroxanthopterin + Formate + Glycolaldehyde (R11037, EC 1.13.11.81). Catalysed by 7,8-dihydroneopterin aldolase/epimerase/oxygenase: folB.
* 7,8-Dihydroneopterin <=> 7,8-Dihydromonapterin (R11073, EC 5.1.99.8). Catalysed by 7,8-dihydroneopterin aldolase/epimerase/oxygenase: folB.
* Dihydrofolate <=> Folate. Dihydrofolate + NAD+ <=> Folate + NADH + H+ (R02235, EC 1.5.1.3). Catalysed by dihydrofolate reductase: MUN82_04140.
* Folate => Tetrahydrofolate. Tetrahydrofolate + 2 NAD+ <=> Folate + 2 NADH + 2 H+ (R00937, EC 1.5.1.3). Catalysed by dihydrofolate reductase: MUN82_04140.
* Tetrahydrofolate <=> THF-L-glutamate. ATP + Tetrahydrofolate + L-Glutamate <=> ADP + Orthophosphate + THF-L-glutamate (R00942, EC 6.3.2.17). Catalysed by dihydrofolate synthase / folylpolyglutamate synthase: MUN82_07410.
* Folate => Tetrahydrofolate. Tetrahydrofolate + 2 NADP+ <=> Folate + 2 NADPH + 2 H+ (R00940, EC 1.5.1.3). Catalysed by dihydrofolate reductase: MUN82_04140.
* Dihydrofolate <=> Folate. Dihydrofolate + NADP+ <=> Folate + NADPH + H+ (R02236, EC 1.5.1.3). Catalysed by dihydrofolate reductase: MUN82_04140.
* Tetrahydrobiopterin => 4a-Hydroxytetrahydrobiopterin. L-Phenylalanine + Tetrahydrobiopterin + Oxygen <=> L-Tyrosine + 4a-Hydroxytetrahydrobiopterin (R07211, EC 1.14.16.1). Catalysed by phenylalanine-4-hydroxylase: MUN82_11095.
* 7,8-Dihydrobiopterin => Tetrahydrobiopterin. Tetrahydrobiopterin + NADP+ <=> 7,8-Dihydrobiopterin + NADPH + H+ (R11765, EC 1.5.1.3). Catalysed by dihydrofolate reductase: MUN82_04140.
* Molybdoenzyme molybdenum cofactor => Cytidylyl molybdenum cofactor. Molybdoenzyme molybdenum cofactor + CTP <=> Cytidylyl molybdenum cofactor + Diphosphate (R11582, EC 2.7.7.76). Catalysed by molybdenum cofactor cytidylyltransferase: MUN82_11580.
* Chorismate => 4-Amino-4-deoxychorismate. Chorismate + L-Glutamine <=> 4-Amino-4-deoxychorismate + L-Glutamate (R01716, EC 2.6.1.85). Catalysed by para-aminobenzoate synthetase component I: MUN82_06210.
* THF-polyglutamate <=> THF-polyglutamate. ATP + THF-polyglutamate(n) + L-Glutamate <=> ADP + Orthophosphate + THF-polyglutamate(n+1) (R04241, EC 6.3.2.17). Catalysed by dihydrofolate synthase / folylpolyglutamate synthase: MUN82_07410.

Modules complete in this genome
* Tetrahydrofolate biosynthesis, GTP => THF (M00126)
